One subsystem of EMBL GEMs Petrimonas mucosa, a genome-scale metabolic model of Petrimonas mucosa: 3 reactions and 2 genes.
The model file names no subsystems; reactions are grouped by the subsystem or pathway that their identifiers have in BiGG, VMH, KEGG or MetaCyc, so a group may be only a fragment of its pathway.

- L-Arabinose + H+ + NADPH <-> NADP+ + L Arabinitol in the cytosol. Arabinose reductase (EC 1.1.1.2, 1.1.1.21), encoded by WP_071136051.1.
- 3 H2O + Alpha L Arabinan -> 3 L-Arabinose in the extracellular space. Alpha N arabinofuranosidase, encoded by WP_071138306.1.
- FAD + D-Sorbitol <-> FADH2 + L Sorbose in the cytosol. D sorbitol dehydrogenase (EC 1.1.99.21), no gene assigned.

Subsystem: Carbohydrates and related molecules